Phenylalanine metabolism in Flavobacterium anhuiense
Subsystem of KBase model GCF_001705175.1, a genome-scale metabolic model of Flavobacterium anhuiense. It holds 5 reactions and 7 genes.
The model file names no subsystems; reactions are grouped by the subsystem or pathway that their identifiers have in BiGG, VMH, KEGG or MetaCyc, so a group may be only a fragment of its pathway.

reaction | equation | compartment | EC | gene rule | PMID
rxn01843_c0: 2-phenylacetamide amidohydrolase | H2O + H+ + 2-Phenylacetamide <-> NH3 + PACT | cytosol | 3.5.1.4 | BB050_RS20960 and BB050_RS09295 | -
rxn00497_c0: L-phenylalanine carboxy-lyase (phenylethylamine-forming) | L-Phenylalanine + H+ -> CO2 + Phenethylamine | cytosol | 4.1.1.28, 4.1.1.53 | BB050_RS05410 | -
rxn04750_c0: (S)-3-hydroxyacyl-CoA:NAD+ oxidoreductase | NAD + 4 H+ + (3S)-3-Hydroxyadipyl-CoA <-> NADH + 3-Oxoadipyl-CoA | cytosol | 1.1.1.157, 1.1.1.35 | BB050_RS14045 | -
rxn00493_c0: L-Phenylalanine:2-oxoglutarate aminotransferase | 2-Oxoglutarate + L-Phenylalanine <-> L-Glutamate + Phenylpyruvate | cytosol | 2.6.1.1, 2.6.1.5, 2.6.1.57 | BB050_RS09910 or hisC [BB050_RS18715] | -
rxn00999_c0: Phenylpyruvate:oxygen oxidoreductase (hydroxylating,decarboxylating) | O2 + Phenylpyruvate -> CO2 + 2-Hydroxyphenylacetate | cytosol | 1.13.11.27 | hppD [BB050_RS09015] | -